Organism: Beta vulgaris
Source: MapMan bin assignment (PLAZA 5.0)

Genes assigned to this bin (1):
- EL10Ac3g06747

MapMan bin: Protein biosynthesis > ribosome biogenesis > large ribosomal subunit (LSU) > LSU processome > pre-60S ribosomal subunit nuclear assembly > assembly factor (RID3)
Identifier: 17.1.2.2.1.13
Parent bin: Protein biosynthesis > ribosome biogenesis > large ribosomal subunit (LSU) > LSU processome > pre-60S ribosomal subunit nuclear assembly
